One subsystem of AGORA2 Parabacteroides distasonis ERR1022415, a genome-scale metabolic model of Parabacteroides distasonis ERR1022415, version 2.01: 11 reactions and 7 genes.
Reactions are grouped by the subsystem they have in other AGORA2 strains.

1. DCMP Deaminase, EC 3.5.4.12
   dCMP + H2O + H+ <=> dUMP + Ammonium  (cytoplasm)
   Genes: ERR1022415.contigs.RAST.CDS.2068

2. 5-Nucleotidase (dUMP), EC 3.1.3.5, 3.1.3.89
   dUMP + H2O => Deoxyuridine + phosphate  (cytoplasm)
   Genes: ERR1022415.contigs.RAST.CDS.4369 or ERR1022415.contigs.RAST.CDS.4093 or ERR1022415.contigs.RAST.CDS.4658

3. Dihydrouracil Dehydrogenase (NADP), EC 1.3.1.2
   5,6-dihydrouracil + NADP+ <=> H+ + NADPH + uracil  (cytoplasm)
   Genes: ERR1022415.contigs.RAST.CDS.3531

4. Dihydrothymin Dehydrogenase (NADP), EC 1.3.1.2
   5,6-dihydrothymine + NADP+ <=> H+ + NADPH + Thymine  (cytoplasm)
   Genes: ERR1022415.contigs.RAST.CDS.3531

5. DUTP Diphosphatase, EC 3.6.1.-, 3.6.1.23, 3.6.1.9
   dUTP + H2O => dUMP + H+ + Diphosphate  (cytoplasm)
   Genes: ERR1022415.contigs.RAST.CDS.2905

6. 5-Nucleotidase (UMP), EC 3.1.3.5
   H2O + UMP => phosphate + Uridine  (cytoplasm)
   Genes: ERR1022415.contigs.RAST.CDS.4093 or ERR1022415.contigs.RAST.CDS.4369

7. 5-Nucleotidase (dCMP), EC 3.1.3.5, 3.1.3.89
   dCMP + H2O => Deoxycytidine + phosphate  (cytoplasm)
   Genes: ERR1022415.contigs.RAST.CDS.4369 or ERR1022415.contigs.RAST.CDS.4093

8. Deoxycytidine Deaminase, EC 3.5.4.5
   Deoxycytidine + H2O + H+ => Deoxyuridine + Ammonium  (cytoplasm)
   Genes: ERR1022415.contigs.RAST.CDS.382

9. 5-Nucleotidase (CMP), EC 3.1.3.5, 3.1.3.91
   CMP + H2O => Cytidine + phosphate  (cytoplasm)
   Genes: ERR1022415.contigs.RAST.CDS.4369 or ERR1022415.contigs.RAST.CDS.4093

10. Cytidine Deaminase, EC 3.5.4.5
   Cytidine + H2O + H+ => Ammonium + Uridine  (cytoplasm)
   Genes: ERR1022415.contigs.RAST.CDS.382

11. 5-Nucleotidase (dTMP), EC 3.1.3.35, 3.1.3.5, 3.1.3.89
   dTMP + H2O => phosphate + Thymidine  (cytoplasm)
   Genes: ERR1022415.contigs.RAST.CDS.4369 or ERR1022415.contigs.RAST.CDS.4093

Genes: ERR1022415.contigs.RAST.CDS.382, ERR1022415.contigs.RAST.CDS.2068, ERR1022415.contigs.RAST.CDS.3531, ERR1022415.contigs.RAST.CDS.2905, ERR1022415.contigs.RAST.CDS.4369, ERR1022415.contigs.RAST.CDS.4093, ERR1022415.contigs.RAST.CDS.4658

Subsystem: Pyrimidine catabolism